Chloroalkane and chloroalkene degradation - Hyphomicrobium sp. MC1
KEGG pathway hmc00625
Organism: Hyphomicrobium sp. MC1 (Prokaryotes > Bacteria > Alphaproteobacteria > Hyphomicrobium)
Derived from the reference map by orthology, which does not show that the pathway is active here.
Class: Metabolism > Xenobiotics biodegradation and metabolism

Reactions
  2-Chloroethanol => Chloroacetaldehyde. 2-Chloroethanol + 2 Ferricytochrome c <=> Chloroacetaldehyde + 2 Ferrocytochrome c + 2 H+ (R05285, EC 1.1.2.8). Catalysed by alcohol dehydrogenase (cytochrome c): HYPMC_3750.
  Chloroacetaldehyde => Chloroacetic acid. Chloroacetaldehyde + NAD+ + H2O <=> Chloroacetic acid + NADH + H+ (R05286, EC 1.2.1.3). Catalysed by aldehyde dehydrogenase (NAD+): HYPMC_0256.
  2-Chloroethanol => Chloroacetaldehyde. 2-Chloroethanol + 2 Ferricytochrome cL <=> Chloroacetaldehyde + 2 Ferrocytochrome cL + 2 H+ (R09128, EC 1.1.2.7). Catalysed by methanol dehydrogenase (cytochrome c) subunit 1: mxaF (HYPMC_0485); methanol dehydrogenase (cytochrome c) subunit 2: mxaI (HYPMC_0488).
  trans-3-Chloro-2-propene-1-ol => trans-3-Chloroallyl aldehyde. trans-3-Chloro-2-propene-1-ol + NAD+ <=> trans-3-Chloroallyl aldehyde + NADH + H+ (R05233, EC 1.1.1.1). Catalysed by alcohol dehydrogenase, propanol-preferring: HYPMC_4040.
  trans-3-Chloroallyl aldehyde => trans-3-Chloroacrylic acid. trans-3-Chloroallyl aldehyde + H2O <=> trans-3-Chloroacrylic acid + 2 H+ (R05237, EC 1.2.1.3). Catalysed by aldehyde dehydrogenase (NAD+): HYPMC_0256.
  cis-3-Chloro-2-propene-1-ol => cis-3-Chloroallyl aldehyde. cis-3-Chloro-2-propene-1-ol + NAD+ <=> cis-3-Chloroallyl aldehyde + NADH + H+ (R05234, EC 1.1.1.1). Catalysed by alcohol dehydrogenase, propanol-preferring: HYPMC_4040.
  cis-3-Chloroallyl aldehyde => cis-3-Chloroacrylic acid. cis-3-Chloroallyl aldehyde + H2O <=> cis-3-Chloroacrylic acid + 2 H+ (R05238, EC 1.2.1.3). Catalysed by aldehyde dehydrogenase (NAD+): HYPMC_0256.
  Acetylene => Ethylene. Acetylene + Reduced ferredoxin + 2 H+ + ATP + H2O <=> Ethylene + Oxidized ferredoxin + ADP + Orthophosphate (R05496, EC 1.18.6.1). Catalysed by nitrogenase molybdenum-iron protein alpha chain: nifD (HYPMC_3686); nitrogenase iron protein NifH: nifH (HYPMC_3637), nifH (HYPMC_3687); nitrogenase molybdenum-iron protein beta chain: nifK (HYPMC_3685).
